# Predicted complex C1orf226-NOS1AP-PIP4K2A-PIP4K2B and others
Organism: Homo sapiens
Complex Portal accession: CPX-20396

Components:
C1orf226 (Uncharacterized protein C1orf226, UniProt A1L170)
NOS1AP (Carboxyl-terminal PDZ ligand of neuronal nitric oxide synthase protein, UniProt O75052)
PIP4K2A (Phosphatidylinositol 5-phosphate 4-kinase type-2 alpha, UniProt P48426)
PIP4K2B (Phosphatidylinositol 5-phosphate 4-kinase type-2 beta, UniProt P78356)
PIP4K2C (Phosphatidylinositol 5-phosphate 4-kinase type-2 gamma, UniProt Q8TBX8)

hu.MAP: huMAP3_10883.1
Evidence: machine learning method evidence used in automatic assertion (ECO:0008004)